Cholesterol metabolism in Anaerostipes caccae ERR2221232
Subsystem of AGORA2 Anaerostipes caccae ERR2221232, a genome-scale metabolic model of Anaerostipes caccae ERR2221232, version 2.01. It holds 4 reactions and 3 genes.

1. Dimethylallyltranstransferase (DMATT), EC 2.5.1.1
   Dimethylallyl diphosphate + Isopentenyl diphosphate -> Geranyl diphosphate + Diphosphate  (cytosol)
   Genes: unknown genes and ERR2221232.contigs.RAST.CDS.1820

2. Geranyltranstransferase (GRTT), EC 2.5.1.10
   Geranyl diphosphate + Isopentenyl diphosphate -> Farnesyl diphosphate + Diphosphate  (cytosol)
   Genes: unknown genes and ERR2221232.contigs.RAST.CDS.1820

3. Farnesyltranstransferase (FRTT), EC 2.5.1.29
   Farnesyl diphosphate + Isopentenyl diphosphate -> 2-trans,6-trans,10-trans-geranylgeranyl diphosphate(3-) + Diphosphate  (cytosol)
   Genes: ERR2221232.contigs.RAST.CDS.2617

4. Farnesyltranstransferase (Trans, Trans, Cis-Geranylgeranyl Diphosphate-Generating) (FT), EC 2.5.1.-
   Farnesyl diphosphate + Isopentenyl diphosphate -> Diphosphate + trans,trans,cis-Geranylgeranyl diphosphate  (cytosol)
   Genes: ERR2221232.contigs.RAST.CDS.2296

Genes: ERR2221232.contigs.RAST.CDS.1820, ERR2221232.contigs.RAST.CDS.2617, ERR2221232.contigs.RAST.CDS.2296